CDP-diacylglycerol biosynthesis in Sphingobium terrigena

Class: Phospholipid metabolism. Proteins placed by automatic annotation (unreviewed entries).

Sub-pathway: CDP-diacylglycerol from sn-glycerol 3-phosphate
Step 3 of 3: phosphatidate cytidylyltransferase (EC 2.7.7.41). Genes: D0Z70_09110 (A0A418YU05)
  a 1,2-diacyl-sn-glycero-3-phosphate + CTP + H(+) = a CDP-1,2-diacyl-sn-glycerol + diphosphate [RHEA:16229]
